# Purine metabolism - Streptantibioticus cattleyicolor NRRL 8057 = DSM 46488
KEGG pathway scy00230
Organism: Streptantibioticus cattleyicolor NRRL 8057 = DSM 46488 (Prokaryotes > Bacteria > Actinomycetota > Streptantibioticus)
Genes are placed on KEGG's reference pathway by orthology. The organism may not use every step.
Class: Metabolism > Nucleotide metabolism

## De novo purine biosynthesis, PRPP + glutamine => IMP (module M00048, complete in this genome)
(1) 5-Phospho-alpha-D-ribose 1-diphosphate + L-Glutamine => 5-Phosphoribosylamine. 5-Phosphoribosylamine + Diphosphate + L-Glutamate <=> L-Glutamine + 5-Phospho-alpha-D-ribose 1-diphosphate + H2O (R01072, EC 2.4.2.14). Catalysed by amidophosphoribosyltransferase: SCATT_33430.
(2) 5-Phosphoribosylamine => 5'-Phosphoribosylglycinamide. ATP + 5-Phosphoribosylamine + Glycine <=> ADP + Orthophosphate + 5'-Phosphoribosylglycinamide (R04144, EC 6.3.4.13). Catalysed by phosphoribosylamine---glycine ligase: SCATT_33300.
(3) 5'-Phosphoribosylglycinamide => 5'-Phosphoribosyl-N-formylglycinamide. 10-Formyltetrahydrofolate + 5'-Phosphoribosylglycinamide <=> Tetrahydrofolate + 5'-Phosphoribosyl-N-formylglycinamide (R04325, EC 2.1.2.2). Catalysed by phosphoribosylglycinamide formyltransferase 1: SCATT_36960.
(4) 5'-Phosphoribosyl-N-formylglycinamide => 2-(Formamido)-N1-(5'-phosphoribosyl)acetamidine. ATP + 5'-Phosphoribosyl-N-formylglycinamide + L-Glutamine + H2O <=> ADP + Orthophosphate + 2-(Formamido)-N1-(5'-phosphoribosyl)acetamidine + L-Glutamate (R04463, EC 6.3.5.3). Catalysed by phosphoribosylformylglycinamidine synthase subunit PurS: SCATT_33390; phosphoribosylformylglycinamidine synthase subunit PurQ / glutaminase: SCATT_33400; phosphoribosylformylglycinamidine synthase subunit PurL: SCATT_33410.
(5) 2-(Formamido)-N1-(5'-phosphoribosyl)acetamidine => Aminoimidazole ribotide. ATP + 2-(Formamido)-N1-(5'-phosphoribosyl)acetamidine <=> ADP + Orthophosphate + Aminoimidazole ribotide (R04208, EC 6.3.3.1). Catalysed by phosphoribosylformylglycinamidine cyclo-ligase: SCATT_33440.
(6) Aminoimidazole ribotide => 5-Carboxyamino-1-(5-phospho-D-ribosyl)imidazole. ATP + Aminoimidazole ribotide + HCO3- <=> ADP + Orthophosphate + 5-Carboxyamino-1-(5-phospho-D-ribosyl)imidazole (R07404, EC 6.3.4.18). Catalysed by 5-(carboxyamino)imidazole ribonucleotide synthase: SCATT_20520.
(7) 5-Carboxyamino-1-(5-phospho-D-ribosyl)imidazole <=> 1-(5-Phospho-D-ribosyl)-5-amino-4-imidazolecarboxylate (R07405, EC 5.4.99.18). Catalysed by 5-(carboxyamino)imidazole ribonucleotide mutase: SCATT_20500.
(8) 1-(5-Phospho-D-ribosyl)-5-amino-4-imidazolecarboxylate <=> 1-(5'-Phosphoribosyl)-5-amino-4-(N-succinocarboxamide)-imidazole. ATP + 1-(5-Phospho-D-ribosyl)-5-amino-4-imidazolecarboxylate + L-Aspartate <=> ADP + Orthophosphate + 1-(5'-Phosphoribosyl)-5-amino-4-(N-succinocarboxamide)-imidazole (R04591, EC 6.3.2.6). Catalysed by phosphoribosylaminoimidazole-succinocarboxamide synthase: SCATT_33340.
(9) 1-(5'-Phosphoribosyl)-5-amino-4-(N-succinocarboxamide)-imidazole <=> 1-(5'-Phosphoribosyl)-5-amino-4-imidazolecarboxamide. 1-(5'-Phosphoribosyl)-5-amino-4-(N-succinocarboxamide)-imidazole <=> Fumarate + 1-(5'-Phosphoribosyl)-5-amino-4-imidazolecarboxamide (R04559, EC 4.3.2.2). Catalysed by adenylosuccinate lyase: SCATT_03710.
(10) 1-(5'-Phosphoribosyl)-5-amino-4-imidazolecarboxamide => 1-(5'-Phosphoribosyl)-5-formamido-4-imidazolecarboxamide. 10-Formyltetrahydrofolate + 1-(5'-Phosphoribosyl)-5-amino-4-imidazolecarboxamide <=> Tetrahydrofolate + 1-(5'-Phosphoribosyl)-5-formamido-4-imidazolecarboxamide (R04560, EC 2.1.2.3). Catalysed by phosphoribosylaminoimidazolecarboxamide formyltransferase / IMP cyclohydrolase: SCATT_36970.
(11) 1-(5'-Phosphoribosyl)-5-formamido-4-imidazolecarboxamide <=> IMP. IMP + H2O <=> 1-(5'-Phosphoribosyl)-5-formamido-4-imidazolecarboxamide (R01127, EC 3.5.4.10). Catalysed by phosphoribosylaminoimidazolecarboxamide formyltransferase / IMP cyclohydrolase: SCATT_36970.

## Purine degradation, xanthine => urea (module M00546, complete in this genome)
(1) Xanthine => Urate. Xanthine + NAD+ + H2O <=> Urate + NADH + H+ (R02103, EC 1.17.1.4). Catalysed by xanthine dehydrogenase YagR molybdenum-binding subunit: SCATT_55360, SCATT_p13410; xanthine dehydrogenase YagS FAD-binding subunit: SCATT_55390, SCATT_p13420; xanthine dehydrogenase YagT iron-sulfur-binding subunit: SCATT_55370, SCATT_p13430.
(2) Urate => 5-Hydroxyisourate. Urate + Oxygen + H2O <=> 5-Hydroxyisourate + Hydrogen peroxide (R02106, EC 1.7.3.3). Catalysed by urate oxidase: SCATT_47730.
(3) 5-Hydroxyisourate => 5-Hydroxy-2-oxo-4-ureido-2,5-dihydro-1H-imidazole-5-carboxylate. 5-Hydroxyisourate + H2O <=> 5-Hydroxy-2-oxo-4-ureido-2,5-dihydro-1H-imidazole-5-carboxylate (R06601, EC 3.5.2.17). Catalysed by 5-hydroxyisourate hydrolase: SCATT_47720.
(4) 5-Hydroxy-2-oxo-4-ureido-2,5-dihydro-1H-imidazole-5-carboxylate => (S)-Allantoin. 5-Hydroxy-2-oxo-4-ureido-2,5-dihydro-1H-imidazole-5-carboxylate <=> (S)-Allantoin + CO2 (R06604, EC 4.1.1.97). Catalysed by 2-oxo-4-hydroxy-4-carboxy-5-ureidoimidazoline decarboxylase: SCATT_47710.
(5) (S)-Allantoin <=> Allantoate. (S)-Allantoin + H2O <=> Allantoate (R02425, EC 3.5.2.5). Catalysed by allantoinase: SCATT_47810.
(6) Allantoate <=> Urea. Allantoate + H2O <=> (S)-Ureidoglycolate + Urea (R02422, EC 3.5.3.4). Catalysed by allantoicase: SCATT_47820.

## Adenine ribonucleotide degradation, AMP => Urate (module M00958, complete in this genome)
(1) AMP => IMP. Reaction R00181. No gene is listed for this step.
(2) IMP => Inosine. IMP + H2O <=> Inosine + Orthophosphate (R01126, EC 3.1.3.5). Catalysed by 5'-nucleotidase: SCATT_18960.
(3) From the substrate of step 1: AMP => Adenosine. AMP + H2O <=> Adenosine + Orthophosphate (R00183, EC 3.1.3.5). Catalysed by 5'-nucleotidase: SCATT_18960.
(4) Adenosine => Inosine. Adenosine + H2O <=> Inosine + Ammonia (R01560, EC 3.5.4.4). Catalysed by adenosine deaminase: SCATT_35460, SCATT_37800; purine-nucleoside/S-methyl-5'-thioadenosine phosphorylase / adenosine deaminase: SCATT_11980.
(5) Inosine <=> Hypoxanthine. Inosine + Orthophosphate <=> Hypoxanthine + alpha-D-Ribose 1-phosphate (R01863, EC 2.4.2.1). Catalysed by purine-nucleoside phosphorylase: SCATT_37960; purine-nucleoside/S-methyl-5'-thioadenosine phosphorylase / adenosine deaminase: SCATT_11980.
(6) Hypoxanthine => Xanthine. Hypoxanthine + NAD+ + H2O <=> Xanthine + NADH + H+ (R01768, EC 1.17.1.4). Catalysed by xanthine dehydrogenase YagR molybdenum-binding subunit: SCATT_55360, SCATT_p13410; xanthine dehydrogenase YagS FAD-binding subunit: SCATT_55390, SCATT_p13420; xanthine dehydrogenase YagT iron-sulfur-binding subunit: SCATT_55370, SCATT_p13430.
(7) Xanthine => Urate. Reaction R02103 (SCATT_55360, SCATT_p13410, SCATT_55390, SCATT_p13420, SCATT_55370, SCATT_p13430), as in step 1 of module M00546.

## Guanine ribonucleotide biosynthesis, IMP => GDP,GTP (module M00050, complete in this genome)
(1) IMP => Xanthosine 5'-phosphate. IMP + NAD+ + H2O <=> Xanthosine 5'-phosphate + NADH + H+ (R01130, EC 1.1.1.205). Catalysed by IMP dehydrogenase: SCATT_36520, SCATT_36530.
(2) Xanthosine 5'-phosphate => GMP. ATP + Xanthosine 5'-phosphate + Ammonia <=> AMP + Diphosphate + GMP (R01230, EC 6.3.5.2). Catalysed by GMP synthase (glutamine-hydrolysing): SCATT_36680. Alternatively: ATP + Xanthosine 5'-phosphate + L-Glutamine + H2O <=> AMP + Diphosphate + GMP + L-Glutamate (R01231, EC 6.3.5.2). Catalysed by GMP synthase (glutamine-hydrolysing): SCATT_36680.
(3) GMP <=> GDP. ATP + GMP <=> ADP + GDP (R00332, EC 2.7.4.8). Catalysed by guanylate kinase: SCATT_53430.
(4) GDP <=> GTP. ATP + GDP <=> ADP + GTP (R00330, EC 2.7.4.6). Catalysed by nucleoside-diphosphate kinase: SCATT_17280.

## Adenine ribonucleotide biosynthesis, IMP => ADP,ATP (module M00049, complete in this genome)
(1) IMP => N6-(1,2-Dicarboxyethyl)-AMP. GTP + IMP + L-Aspartate <=> GDP + Orthophosphate + N6-(1,2-Dicarboxyethyl)-AMP (R01135, EC 6.3.4.4). Catalysed by adenylosuccinate synthase: SCATT_33240.
(2) N6-(1,2-Dicarboxyethyl)-AMP => AMP. N6-(1,2-Dicarboxyethyl)-AMP <=> Fumarate + AMP (R01083, EC 4.3.2.2). Catalysed by adenylosuccinate lyase: SCATT_03710.
(3) AMP <=> ADP. ATP + AMP <=> 2 ADP (R00127, EC 2.7.4.3). Catalysed by adenylate kinase: SCATT_36050.
(4) ADP <=> ATP. ATP + NDP <=> ADP + Nucleoside triphosphate (R00331, EC 2.7.4.6). Catalysed by nucleoside-diphosphate kinase: SCATT_17280.

## Deoxyribonucleotide biosynthesis, ADP/GDP/CDP/UDP => dATP/dGTP/dCTP/dUTP (module M00053, complete in this genome)
(1) ADP => dADP. dADP + Thioredoxin disulfide + H2O <=> Thioredoxin + ADP (R02017, EC 1.17.4.1). Catalysed by ribonucleoside-diphosphate reductase alpha chain: SCATT_40770, SCATT_45690; ribonucleoside-diphosphate reductase beta chain: SCATT_40760.
(2) dADP <=> dATP. ATP + dADP <=> ADP + dATP (R01137, EC 2.7.4.6). Catalysed by nucleoside-diphosphate kinase: SCATT_17280.
(3) New starting compound: GDP => dGDP. dGDP + Thioredoxin disulfide + H2O <=> GDP + Thioredoxin (R02019, EC 1.17.4.1). Catalysed by ribonucleoside-diphosphate reductase alpha chain: SCATT_40770, SCATT_45690; ribonucleoside-diphosphate reductase beta chain: SCATT_40760.
(4) dGDP <=> dGTP. ATP + dGDP <=> ADP + dGTP (R01857, EC 2.7.4.6). Catalysed by nucleoside-diphosphate kinase: SCATT_17280.
(5) New starting compound: CDP => dCDP. dCDP + Thioredoxin disulfide + H2O <=> Thioredoxin + CDP (R02024, EC 1.17.4.1). Catalysed by ribonucleoside-diphosphate reductase alpha chain: SCATT_40770, SCATT_45690; ribonucleoside-diphosphate reductase beta chain: SCATT_40760.
(6) dCDP => dCTP. ATP + dCDP <=> ADP + dCTP (R02326, EC 2.7.4.6). Catalysed by nucleoside-diphosphate kinase: SCATT_17280.
(7) New starting compound: UDP => dUDP. dUDP + Thioredoxin disulfide + H2O <=> Thioredoxin + UDP (R02018, EC 1.17.4.1). Catalysed by ribonucleoside-diphosphate reductase alpha chain: SCATT_40770, SCATT_45690; ribonucleoside-diphosphate reductase beta chain: SCATT_40760.
(8) dUDP => dUTP. ATP + dUDP <=> ADP + dUTP (R02331, EC 2.7.4.6). Catalysed by nucleoside-diphosphate kinase: SCATT_17280.

## Guanine ribonucleotide degradation, GMP => Urate (module M00959, complete in this genome)
(1) GMP => Guanosine. GMP + H2O <=> Guanosine + Orthophosphate (R01227, EC 3.1.3.5). Catalysed by 5'-nucleotidase: SCATT_18960.
(2) Guanosine <=> Guanine. Guanosine + Orthophosphate <=> Guanine + alpha-D-Ribose 1-phosphate (R02147, EC 2.4.2.1). Catalysed by purine-nucleoside phosphorylase: SCATT_37960; purine-nucleoside/S-methyl-5'-thioadenosine phosphorylase / adenosine deaminase: SCATT_11980.
(3) Guanine => Xanthine. Guanine + H2O <=> Xanthine + Ammonia (R01676, EC 3.5.4.3). Catalysed by guanine deaminase: SCATT_p02660.
(4) Xanthine => Urate. Reaction R02103 (SCATT_55360, SCATT_p13410, SCATT_55390, SCATT_p13420, SCATT_55370, SCATT_p13430), as in step 1 of module M00546.

## Further reactions
  D-Ribose 5-phosphate => 5-Phospho-alpha-D-ribose 1-diphosphate. ATP + D-Ribose 5-phosphate <=> AMP + 5-Phospho-alpha-D-ribose 1-diphosphate (R01049, EC 2.7.6.1). Catalysed by ribose-phosphate pyrophosphokinase: SCATT_21160.
  1-(5'-Phosphoribosyl)-5-amino-4-imidazolecarboxamide <=> 5-Amino-4-imidazolecarboxyamide. 1-(5'-Phosphoribosyl)-5-amino-4-imidazolecarboxamide + Diphosphate <=> 5-Amino-4-imidazolecarboxyamide + 5-Phospho-alpha-D-ribose 1-diphosphate (R04378, EC 2.4.2.7). Catalysed by adenine phosphoribosyltransferase: SCATT_53060.
  Adenine => Hypoxanthine. Adenine + H2O <=> Hypoxanthine + Ammonia (R01244, EC 3.5.4.2). Catalysed by adenine deaminase: SCATT_15930.
  Hypoxanthine => IMP. IMP + Diphosphate <=> Hypoxanthine + 5-Phospho-alpha-D-ribose 1-diphosphate (R01132, EC 2.4.2.8). Catalysed by hypoxanthine phosphoribosyltransferase: SCATT_26360.
  Adenine <=> Deoxyadenosine. Deoxyadenosine + Orthophosphate <=> Adenine + 2-Deoxy-D-ribose 1-phosphate (R02557, EC 2.4.2.1). Catalysed by purine-nucleoside phosphorylase: SCATT_37960.
  dAMP <=> dADP. ATP + dAMP <=> ADP + dADP (R01547, EC 2.7.4.3). Catalysed by adenylate kinase: SCATT_36050.
  dAMP <=> Deoxyadenosine. dAMP + H2O <=> Deoxyadenosine + Orthophosphate (R02088, EC 3.1.3.5). Catalysed by 5'-nucleotidase: SCATT_18960.
  Deoxyadenosine => Deoxyinosine. Deoxyadenosine + H2O <=> Deoxyinosine + Ammonia (R02556, EC 3.5.4.4). Catalysed by adenosine deaminase: SCATT_35460, SCATT_37800.
  Deoxyinosine <=> Hypoxanthine. Deoxyinosine + Orthophosphate <=> Hypoxanthine + 2-Deoxy-D-ribose 1-phosphate (R02748, EC 2.4.2.1). Catalysed by purine-nucleoside phosphorylase: SCATT_37960.
  AMP <=> Adenine. AMP + Diphosphate <=> Adenine + 5-Phospho-alpha-D-ribose 1-diphosphate (R00190, EC 2.4.2.7). Catalysed by adenine phosphoribosyltransferase: SCATT_53060.
  Adenosine <=> AMP. ATP + Adenosine <=> ADP + AMP (R00185, EC 2.7.1.20). Catalysed by adenosine kinase: SCATT_12830.
  Adenosine <=> Adenine. Adenosine + Orthophosphate <=> Adenine + alpha-D-Ribose 1-phosphate (R01561, EC 2.4.2.1). Catalysed by purine-nucleoside phosphorylase: SCATT_37960; purine-nucleoside/S-methyl-5'-thioadenosine phosphorylase / adenosine deaminase: SCATT_11980.
  Xanthine => Xanthosine 5'-phosphate. Xanthosine 5'-phosphate + Diphosphate <=> Xanthine + 5-Phospho-alpha-D-ribose 1-diphosphate (R02142, EC 2.4.2.8). Catalysed by hypoxanthine phosphoribosyltransferase: SCATT_26360.
  Xanthosine 5'-phosphate => Xanthosine. Xanthosine 5'-phosphate + H2O <=> Xanthosine + Orthophosphate (R02719, EC 3.1.3.5). Catalysed by 5'-nucleotidase: SCATT_18960.
  Xanthosine <=> Xanthine. Xanthosine + Orthophosphate <=> Xanthine + alpha-D-Ribose 1-phosphate (R02297, EC 2.4.2.1). Catalysed by purine-nucleoside phosphorylase: SCATT_37960.
  Urea => HCO3- + Ammonia. Urea + 2 H2O <=> HCO3- + 2 Ammonia (R13420, EC 3.5.1.5). Catalysed by urease subunit alpha: SCATT_03510, SCATT_43460; urease subunit beta: SCATT_03520; urease subunit gamma: SCATT_03530; urease subunit gamma/beta: SCATT_43450.
  ADP => P1,P4-Bis(5'-adenosyl)tetraphosphate. ADP + ATP <=> Orthophosphate + P1,P4-Bis(5'-adenosyl)tetraphosphate (R00126, EC 2.7.7.53). Catalysed by ATP adenylyltransferase: SCATT_52900.
  ATP => 3',5'-Cyclic AMP. ATP <=> 3',5'-Cyclic AMP + Diphosphate (R00089, EC 4.6.1.1). Catalysed by adenylate cyclase: SCATT_38110; adenylate cyclase, class 2: SCATT_21510.
  GMP => IMP. IMP + Ammonia + NADP+ <=> GMP + NADPH + H+ (R01134, EC 1.7.1.7). Catalysed by GMP reductase: SCATT_53580.
  Guanine => GMP. GMP + Diphosphate <=> Guanine + 5-Phospho-alpha-D-ribose 1-diphosphate (R01229, EC 2.4.2.8). Catalysed by hypoxanthine phosphoribosyltransferase: SCATT_26360.
  dGTP => dGMP. dGTP + H2O <=> dGMP + Diphosphate (R01855, EC 3.6.1.-). Catalysed by XTP/dITP diphosphohydrolase: SCATT_19260.
  dGMP <=> Deoxyguanosine. dGMP + H2O <=> Deoxyguanosine + Orthophosphate (R01968, EC 3.1.3.5). Catalysed by 5'-nucleotidase: SCATT_18960.
  dGMP <=> dGDP. ATP + dGMP <=> ADP + dGDP (R02090, EC 2.7.4.8). Catalysed by guanylate kinase: SCATT_53430.
  N6-Succino-2-amino-2'-deoxyadenylate => dZMP. N6-Succino-2-amino-2'-deoxyadenylate <=> dZMP + Fumarate (R12851, EC 4.3.2.2). Catalysed by adenylosuccinate lyase: SCATT_03710.
  dZMP => dZDP. dZMP + ATP <=> dZDP + ADP (R12852, EC 2.7.4.8). Catalysed by guanylate kinase: SCATT_53430.
  dZDP => dZTP. dZDP + ATP <=> dZTP + ADP (R12853, EC 2.7.4.6). Catalysed by nucleoside-diphosphate kinase: SCATT_17280.
  Deoxyguanosine <=> Guanine. Deoxyguanosine + Orthophosphate <=> Guanine + 2-Deoxy-D-ribose 1-phosphate (R01969, EC 2.4.2.1). Catalysed by purine-nucleoside phosphorylase: SCATT_37960.
  dGTP => Deoxyguanosine. dGTP + H2O <=> Deoxyguanosine + Triphosphate (R01856, EC 3.1.5.1). Catalysed by dGTPase: SCATT_15380.
  GTP => Guanosine 3'-diphosphate 5'-triphosphate. ATP + GTP <=> AMP + Guanosine 3'-diphosphate 5'-triphosphate (R00429, EC 2.7.6.5). Catalysed by GTP diphosphokinase / guanosine-3',5'-bis(diphosphate) 3'-diphosphatase: SCATT_45530, SCATT_53070.
  Guanosine 3'-diphosphate 5'-triphosphate <=> Guanosine 3',5'-bis(diphosphate). Guanosine 3'-diphosphate 5'-triphosphate + H2O <=> Guanosine 3',5'-bis(diphosphate) + Orthophosphate (R03409, EC 3.6.1.11, 3.6.1.40). Catalysed by exopolyphosphatase / guanosine-5'-triphosphate,3'-diphosphate pyrophosphatase: SCATT_20950, SCATT_25890.
  Guanosine 3',5'-bis(diphosphate) <=> GDP. Guanosine 3',5'-bis(diphosphate) + H2O <=> GDP + Diphosphate (R00336, EC 3.1.7.2). Catalysed by GTP diphosphokinase / guanosine-3',5'-bis(diphosphate) 3'-diphosphatase: SCATT_45530, SCATT_53070; guanosine-3',5'-bis(diphosphate) 3'-pyrophosphohydrolase: SCATT_29060.
  GTP => 3',5'-Cyclic GMP. GTP <=> 3',5'-Cyclic GMP + Diphosphate (R00434, EC 4.6.1.1). Catalysed by adenylate cyclase: SCATT_38110; adenylate cyclase, class 2: SCATT_21510.
  IDP <=> ITP. ATP + IDP <=> ADP + ITP (R00722, EC 2.7.4.6). Catalysed by nucleoside-diphosphate kinase: SCATT_17280.
  ITP => IMP. ITP + H2O <=> IMP + Diphosphate (R00720, EC 3.6.1.66). Catalysed by XTP/dITP diphosphohydrolase: SCATT_19260.
  ADP-ribose => D-Ribose 5-phosphate. ADP-ribose + H2O <=> AMP + D-Ribose 5-phosphate (R01054, EC 3.6.1.13, 3.6.1.-). Catalysed by ADP-ribose diphosphatase: SCATT_22020, SCATT_p10130.
  XTP => Xanthosine 5'-phosphate. XTP + H2O <=> Xanthosine 5'-phosphate + Diphosphate (R02720, EC 3.6.1.66). Catalysed by XTP/dITP diphosphohydrolase: SCATT_19260.
  dIDP <=> dITP. ATP + dIDP <=> ADP + dITP (R03530, EC 2.7.4.6). Catalysed by nucleoside-diphosphate kinase: SCATT_17280.
  dITP => 2'-Deoxyinosine 5'-phosphate. dITP + H2O <=> 2'-Deoxyinosine 5'-phosphate + Diphosphate (R03531, EC 3.6.1.66). Catalysed by XTP/dITP diphosphohydrolase: SCATT_19260.
  2',3'-Cyclic AMP => 3'-AMP. 2',3'-Cyclic AMP + H2O <=> 3'-AMP (R03537, EC 3.1.4.16). Catalysed by 2',3'-cyclic-nucleotide 2'-phosphodiesterase / 3'-nucleotidase: SCATT_11390.
  3'-AMP => Adenosine. 3'-AMP + H2O <=> Adenosine + Orthophosphate (R01562, EC 3.1.3.6). Catalysed by 2',3'-cyclic-nucleotide 2'-phosphodiesterase / 3'-nucleotidase: SCATT_11390.
  2',3'-Cyclic GMP => Guanosine 3'-phosphate. 2',3'-Cyclic GMP + H2O <=> Guanosine 3'-phosphate (R05135, EC 3.1.4.16). Catalysed by 2',3'-cyclic-nucleotide 2'-phosphodiesterase / 3'-nucleotidase: SCATT_11390.
  Guanosine 3'-phosphate => Guanosine. Guanosine 3'-phosphate + H2O <=> Guanosine + Orthophosphate (R02148, EC 3.1.3.6). Catalysed by 2',3'-cyclic-nucleotide 2'-phosphodiesterase / 3'-nucleotidase: SCATT_11390.
  Sulfate => Adenylyl sulfate. ATP + Sulfate <=> Diphosphate + Adenylyl sulfate (R00529, EC 2.7.7.4). Catalysed by sulfate adenylyltransferase subunit 1: SCATT_47190; sulfate adenylyltransferase subunit 2: SCATT_47200.
  Adenylyl sulfate => 3'-Phosphoadenylyl sulfate. ATP + Adenylyl sulfate <=> ADP + 3'-Phosphoadenylyl sulfate (R00509, EC 2.7.1.25). Catalysed by adenylylsulfate kinase: SCATT_47210.
  Adenylyl sulfate => P1,P4-Bis(5'-adenosyl)tetraphosphate. Adenylyl sulfate + ATP <=> Sulfate + P1,P4-Bis(5'-adenosyl)tetraphosphate (R01618, EC 2.7.7.53). Catalysed by ATP adenylyltransferase: SCATT_52900.

## Compounds on the reference map, across all species
ATP; ADP; CO2; Ammonia; AMP; GDP; Glycine; DNA; GTP; RNA; Glyoxylate; 3'-Phosphoadenylyl sulfate; Adenosine 3',5'-bisphosphate; Sulfate; L-Glutamine; ITP; Urea; IDP; D-Ribose 5-phosphate; 5-Phospho-alpha-D-ribose 1-diphosphate; IMP; dATP; GMP; Adenine; Carbamoyl phosphate; dADP; Oxalate; Adenosine; Adenylyl sulfate; Guanine; Hypoxanthine; dGTP; HCO3-; Inosine; ADP-ribose; Deoxyguanosine; dAMP; dGDP; dGMP; Urate; Xanthine; Guanosine; Allantoate; Deoxyadenosine; 3',5'-Cyclic AMP; (S)-Ureidoglycolate; alpha-D-Ribose 1-phosphate; Xanthosine 5'-phosphate; XTP; Oxalureate; 3',5'-Cyclic GMP; Guanosine 3',5'-bis(diphosphate); P1,P4-Bis(5'-adenosyl)tetraphosphate; P1,P4-Bis(5'-guanosyl) tetraphosphate; dIDP; dITP; 3'-AMP; Oxamate; Xanthosine; (S)-Ureidoglycine; (R)(-)-Allantoin; (S)-Allantoin; 2',3'-Cyclic AMP; N-Formiminoglycine; 5-Phosphoribosylamine; Aminoimidazole ribotide; Adenosine tetraphosphate; Inosine 5'-tetraphosphate; N6-(1,2-Dicarboxyethyl)-AMP; 5'-Phosphoribosylglycinamide; 5-Amino-4-imidazolecarboxyamide; 5'-Phosphoribosyl-N-formylglycinamide; P1,P4-Bis(5'-xanthosyl) tetraphosphate; Guanosine 3'-diphosphate 5'-triphosphate; 2-(Formamido)-N1-(5'-phosphoribosyl)acetamidine; 1-(5'-Phosphoribosyl)-5-amino-4-imidazolecarboxamide; 1-(5'-Phosphoribosyl)-5-formamido-4-imidazolecarboxamide; 1-(5-Phospho-D-ribosyl)-5-amino-4-imidazolecarboxylate; 1-(5'-Phosphoribosyl)-5-amino-4-(N-succinocarboxamide)-imidazole; 5-Aminoimidazole; Deoxyinosine; Urate-3-ribonucleoside; 5-Ureido-4-imidazole carboxylate; 5-Amino-4-imidazole carboxylate; Acetyl adenylate; Guanosine 3'-phosphate; 2',3'-Cyclic GMP; Imidazolone; 2'-Deoxyinosine 5'-phosphate; P1,P3-Bis(5'-adenosyl) triphosphate; 5'-Benzoylphosphoadenosine; 5'-Butyrylphosphoinosine; 5-Hydroxyisourate; 5-Hydroxy-2-oxo-4-ureido-2,5-dihydro-1H-imidazole-5-carboxylate; 5-Carboxyamino-1-(5-phospho-D-ribosyl)imidazole; N6-Succino-2-amino-2'-deoxyadenylate; dZMP; dZDP; dZTP; 8-Hydroxyadenine; 2,8-Dihydroxyadenine

## Modules complete in this genome
  De novo purine biosynthesis, PRPP + glutamine => IMP (M00048)
  Adenine ribonucleotide biosynthesis, IMP => ADP,ATP (M00049)
  Guanine ribonucleotide biosynthesis, IMP => GDP,GTP (M00050)
  Deoxyribonucleotide biosynthesis, ADP/GDP/CDP/UDP => dATP/dGTP/dCTP/dUTP (M00053)
  PRPP biosynthesis, ribose-5P => PRPP (M00005)
  Purine degradation, xanthine => urea (M00546)
  Guanine ribonucleotide degradation, GMP => Urate (M00959)
  Adenine ribonucleotide degradation, AMP => Urate (M00958)

## Related pathways
  Pentose phosphate pathway; Arginine biosynthesis; Alanine, aspartate and glutamate metabolism; Glycine, serine and threonine metabolism; Histidine metabolism; Glyoxylate and dicarboxylate metabolism; Thiamine metabolism; Riboflavin metabolism; Folate biosynthesis
